Galactose metabolism in Alistipes putredinis DSM 17216

Class: Carbohydrate metabolism. Proteins placed by automatic annotation (unreviewed entries).

Member: UDP-glucose 4-epimerase (EC 5.1.3.2). Genes: galE (ALIPUT_02135, B0MY16)
  UDP-alpha-D-glucose = UDP-alpha-D-galactose [RHEA:22168]
